Thiamine metabolism in Yersinia kristensenii Y231
Subsystem of AGORA2 Yersinia kristensenii Y231, a genome-scale metabolic model of Yersinia kristensenii Y231, version 2.01. It holds 8 reactions and 8 genes.

1. 4-amino-5-hydroxymethyl-2-methylpyrimidine synthetase (AHMMPS)
   5-amino-1-(5-phospho-D-ribosyl)imidazole + Water → 4-Amino-5-hydroxymethyl-2-methylpyrimidine + glycolaldehyde + 0.5 O2 + hydrogenphosphate  (cytosol)
   Genes: Yersinia_kristensenii_Y231__.RAST.CDS.2952

2. hydroxymethylpyrimidine kinase (ATP) (HMPK1), EC 2.7.1.49
   4-Amino-5-hydroxymethyl-2-methylpyrimidine + ATP → 4-Amino-2-methyl-5-phosphomethylpyrimidine + ADP + proton  (cytosol)
   Genes: Yersinia_kristensenii_Y231__.RAST.CDS.1441

3. phosphomethylpyrimidine kinase (PMPK), EC 2.7.4.7
   4-Amino-2-methyl-5-phosphomethylpyrimidine + ATP → 2-Methyl-4-amino-5-hydroxymethylpyrimidine diphosphate + ADP  (cytosol)
   Genes: Yersinia_kristensenii_Y231__.RAST.CDS.1441

4. thiamine-phosphate diphosphorylase (TMPPP), EC 2.5.1.3
   2-Methyl-4-amino-5-hydroxymethylpyrimidine diphosphate + 4-Methyl-5-(2-phosphoethyl)-thiazole + proton → Diphosphate + Thiamin monophosphate  (cytosol)
   Genes: Yersinia_kristensenii_Y231__.RAST.CDS.2951

5. thiamine-phosphate kinase (TMPK), EC 2.7.4.16
   ATP + Thiamin monophosphate → ADP + Thiamine diphosphate  (cytosol)
   Genes: Yersinia_kristensenii_Y231__.RAST.CDS.3769

6. 4-amino-2-methyl-5-phosphomethylpyrimidine synthetase (AMPMS2)
   5-amino-1-(5-phospho-D-ribosyl)imidazole + Water + Nicotinamide adenine dinucleotide → 4-Amino-2-methyl-5-phosphomethylpyrimidine + 2 Formate + 3 proton + Nicotinamide adenine dinucleotide - reduced  (cytosol)

7. thiazole phosphate synthesis (THZPSN)
   ATP + L-cysteine + 1-deoxy-D-xylulose 5-phosphate + L-tyrosine → 4-Hydroxy-benzyl alcohol + 4-Methyl-5-(2-phosphoethyl)-thiazole + L-alanine + AMP + Carbon dioxide + Water + proton + Diphosphate  (cytosol)
   Genes: Yersinia_kristensenii_Y231__.RAST.CDS.2949 and unknown gene and Yersinia_kristensenii_Y231__.RAST.CDS.2950 and Yersinia_kristensenii_Y231__.RAST.CDS.2948 and unknown genes

8. thiamine kinase (TMK), EC 2.7.1.89
   ATP + Thiamin → ADP + proton + Thiamin monophosphate  (cytosol)
   Genes: Yersinia_kristensenii_Y231__.RAST.CDS.106